Isopentenyl diphosphate biosynthesis via DXP pathway in Segatella baroniae B14

Class: Isoprenoid biosynthesis. Proteins placed by automatic annotation (unreviewed entries).

Sub-pathway: isopentenyl diphosphate from 1-deoxy-D-xylulose 5-phosphate
Step 1 of 6: 1-deoxy-D-xylulose-5-phosphate reductoisomerase (EC 1.1.1.267). Genes: dxr (PBR_1455, D8DTH1)
  2-C-methyl-D-erythritol 4-phosphate + NADP(+) = 1-deoxy-D-xylulose 5-phosphate + NADPH + H(+) [RHEA:13717]
Step 2 of 6: 2-C-methyl-D-erythritol 4-phosphate cytidylyltransferase (EC 2.7.7.60). Genes: ispD (PBR_0533, D8DTD8)
  2-C-methyl-D-erythritol 4-phosphate + CTP + H(+) = 4-CDP-2-C-methyl-D-erythritol + diphosphate [RHEA:13429]
Step 3 of 6: 4-(cytidine 5'-diphospho)-2-C-methyl-D-erythritol kinase (EC 2.7.1.148). Genes: ispE (PBR_1054, D8DST5)
  4-CDP-2-C-methyl-D-erythritol + ATP = 4-CDP-2-C-methyl-D-erythritol 2-phosphate + ADP + H(+) [RHEA:18437]
Step 4 of 6: 2-C-methyl-D-erythritol 2,4-cyclodiphosphate synthase (EC 4.6.1.12). Genes: ispF (PBR_0478, D8DZY1)
  4-CDP-2-C-methyl-D-erythritol 2-phosphate = 2-C-methyl-D-erythritol 2,4-cyclic diphosphate + CMP [RHEA:23864]
Step 5 of 6: (E)-4-hydroxy-3-methylbut-2-enyl-diphosphate synthase (flavodoxin) (EC 1.17.7.3). Genes: ispG (PBR_0293, D8DXG4)
  (2E)-4-hydroxy-3-methylbut-2-enyl diphosphate + oxidized [flavodoxin] + H2O + 2 H(+) = 2-C-methyl-D-erythritol 2,4-cyclic diphosphate + reduced [flavodoxin] [RHEA:43604]
Step 6 of 6: 4-hydroxy-3-methylbut-2-enyl diphosphate reductase (EC 1.17.7.4). Genes: ispH (PBR_1632, D8DVM5)
  dimethylallyl diphosphate + 2 oxidized [2Fe-2S]-[ferredoxin] + H2O = (2E)-4-hydroxy-3-methylbut-2-enyl diphosphate + 2 reduced [2Fe-2S]-[ferredoxin] + 2 H(+) [RHEA:24825]
  isopentenyl diphosphate + 2 oxidized [2Fe-2S]-[ferredoxin] + H2O = (2E)-4-hydroxy-3-methylbut-2-enyl diphosphate + 2 reduced [2Fe-2S]-[ferredoxin] + 2 H(+) [RHEA:24488]
